Biosynthesis of ansamycins in Mesorhizobium opportunistum (strain LMG 24607 / HAMBI 3007 / WSM2075)
Subsystem of Path2Models BMID000000141278, a genome-scale metabolic model of Mesorhizobium opportunistum (strain LMG 24607 / HAMBI 3007 / WSM2075). It holds 1 reaction and 4 genes.
The model assigns no subsystems; reactions are grouped by the KEGG pathway of their KEGG reaction, so a group may be only a fragment of its pathway. Arrows are two-way because the pipeline did not curate directions.

- sedoheptulose 7-phosphate(2-) + 1-deoxy-1-imino-D-erythrose 4-phosphate <=> 3-amino-3-deoxy-D-fructose 6-phosphate + D-ribose 5-phosphate in the intracellular. sedoheptulose-7-phosphate:D-glyceraldehyde-3-phosphate glycolaldehydetransferase (EC 2.2.1.-, 2.2.1.1), encoded by Mesop_0509 or Mesop_0510 or Mesop_1419 or Mesop_5537.

Genes: Mesop_0509, Mesop_0510, Mesop_1419, Mesop_5537